Organism: Xanthobacter dioxanivorans YN2, genome GCF_016807805.1 (Alphaproteobacteria); 11 of 16 orthologous groups of one pathway present.

- RsmA, 16S rRNA A1518 and A1519 N6-dimethyltransferase RsmA/KsgA/DIM1 (COG0030; EC 2.1.1.182): EZH22_RS04820 (WP_231711300.1, 257 aa), EZH22_RS11830 (WP_203195804.1, 288 aa), EZH22_RS30720 (WP_203196969.1, 267 aa)
- RsmB, 16S rRNA C967 or C1407 C5-methylase, RsmB/RsmF family (COG0144; EC 2.1.1.176): EZH22_RS02390 (WP_203194205.1, 448 aa), EZH22_RS07220 (WP_203195024.1, 454 aa)
- RsmD, 16S rRNA G966 N2-methylase RsmD (COG0742; EC 2.1.1.171): EZH22_RS26755 (WP_203193396.1, 183 aa)
- RsmE, 16S rRNA U1498 N3-methylase RsmE (COG1385; EC 2.1.1.193): EZH22_RS22975 (WP_203192727.1, 243 aa)
- RsmG, 16S rRNA G527 N7-methylase RsmG (COG0357; EC 2.1.1.170): EZH22_RS07760 (WP_203195110.1, 250 aa)
- RmsH, 16S rRNA C1402 N4-methylase RsmH (COG0275; EC 2.1.1.199): EZH22_RS07840 (WP_203195123.1, 345 aa)
- RsmI, 16S rRNA C1402 (ribose-2'-O) methylase RsmI (COG0313; EC 2.1.1.198): EZH22_RS06535 (WP_203194914.1, 320 aa)
- RimM, 16S rRNA maturation factor RimM (COG0806): EZH22_RS09845 (WP_203195459.1, 185 aa)
- RsuA, 16S rRNA U516 or 23S rRNA U2605 pseudouridylate synthase RsuA (COG1187; EC 5.4.99.19): EZH22_RS26750 (WP_203193395.1, 676 aa)
- YbeY, 16S rRNA maturation RNase YbeY (COG0319): EZH22_RS07645 (WP_203195090.1, 173 aa)
- RlmE, 16S rRNA U1369 methylase RlmE/FtsJ (COG0293): EZH22_RS15190 (WP_231710977.1, 249 aa)
Not found in this genome: RsmC (COG2813), IMP4 (COG2136), Nop10 (COG2260), Tsr3 (COG2042), GAR1 (COG3277)

Pathway or system: 16S rRNA modification.
